AGORA2 Escherichia coli Mt1B1: Butanoate metabolism
Organism: Escherichia coli Mt1B1
9 reactions and 10 genes.

- (S)-3-hydroxybutanoyl-CoA(4-) ⇌ (R)-3-hydroxybutanoyl-CoA(4-) in the cytosol. (S)-3-Hydroxybutanoyl-coa[c] 3-epimerase (EC 5.1.2.3), encoded by Escherichia_coli_Mt1B1__.RAST.CDS.583 or Escherichia_coli_Mt1B1__.RAST.CDS.2319. MetaNetX MNXR6494.
- Acetoacetyl-CoA + Acetate ⇌ Acetoacetate + Acetyl-CoA in the cytosol. Acetyl-CoA:acetoacetyl-CoA transferase, reversible (EC 2.8.3.8), encoded by (Escherichia_coli_Mt1B1__.RAST.CDS.3038 or Escherichia_coli_Mt1B1__.RAST.CDS.2441) and (Escherichia_coli_Mt1B1__.RAST.CDS.3038 or Escherichia_coli_Mt1B1__.RAST.CDS.2440). MetaNetX MNXR340.
- (R)-3-hydroxybutyrate + NAD+ ⇌ Acetoacetate + H+ + NADH in the cytosol. (R)-3-Hydroxybutanoate:NAD+ oxidoreductase (EC 1.1.1.30), encoded by Escherichia_coli_Mt1B1__.RAST.CDS.1989. MetaNetX MNXR943.
- Acetate + Butanoyl-CoA ⇌ Acetyl-CoA + Butyrate in the cytosol. Acetyl-CoA:butyrate-CoA transferase, reversible (EC 2.8.3.8), encoded by (Escherichia_coli_Mt1B1__.RAST.CDS.3038 or Escherichia_coli_Mt1B1__.RAST.CDS.2440) and (Escherichia_coli_Mt1B1__.RAST.CDS.2441 or Escherichia_coli_Mt1B1__.RAST.CDS.3038). MetaNetX MNXR980.
- FAD + glutaryl-CoA(5-) + H+ → crotonoyl-CoA(4-) + CO2 + FADH2 in the cytosol. glutaryl-CoA dehydrogenase (EC 1.3.8.6), no gene assigned. MetaNetX MNXR83034.
- crotonoyl-CoA(4-) + H+ + NADH ⇌ Butanoyl-CoA + NAD+ in the cytosol. acyl-CoA dehydrogenase (butanoyl-CoA) (EC 1.3.8.1), encoded by Escherichia_coli_Mt1B1__.RAST.CDS.4605. MetaNetX MNXR410.
- D-Malate + NAD+ → CO2 + NADH + Pyruvate in the cytosol. malate decarboxylating oxidoreductase (decarboxylating) (EC 1.1.1.83), encoded by Escherichia_coli_Mt1B1__.RAST.CDS.2931 and Escherichia_coli_Mt1B1__.RAST.CDS.2931. MetaNetX MNXR3382.
- H2O + NAD+ + Succinic semialdehyde ⇌ 2 H+ + NADH + Succinate in the cytosol. succinate-semialdehyde dehydrogenase (NAD), reversible (EC 1.2.1.16, 1.2.1.24), encoded by Escherichia_coli_Mt1B1__.RAST.CDS.3179. MetaNetX MNXR4909.
- H2O + NADP+ + Succinic semialdehyde ⇌ 2 H+ + NADPH + Succinate in the cytosol. succinate-semialdehyde dehydrogenase (NADP), reversible (EC 1.2.1.16), encoded by Escherichia_coli_Mt1B1__.RAST.CDS.2070. MetaNetX MNXR4910.